# Dorso-ventral axis formation - Myotis yumanensis (Yuma myotis)
KEGG pathway myum04320
Organism: Myotis yumanensis (Yuma myotis) (Eukaryotes > Animals > Mammals > Chiroptera)
Derived from the reference map by orthology, which does not show that the pathway is active here.
Class: Organismal Systems > Development and regeneration

Interactions and regulation (reference wiring, genes placed by orthology)
* EGFR activates GRB2.
* SOS2/SOS1 binds GRB2.
* KRAS binds GRB2.
* KRAS activates BRAF.
* BRAF phosphorylates MAP2K1.
* MAP2K1 phosphorylates MAPK1/MAPK3.
* MAPK1/MAPK3 phosphorylates ETS1.
* MAPK1/MAPK3 inhibits ETV6/ETV7.

Genes
* PIWIL1 (138997761): aubergine [K02156]
* PIWIL2 (139009962): aubergine [K02156]
* PIWIL4 (139017430): aubergine [K02156]
* FMN2 (138999200): formin 2 [K02184]
* NOTCH1 (139020617): Notch 1 [K02599]
* CPEB2 (138997543): cytoplasmic polyadenylation element-binding protein [K02602]
* CPEB1 (138998371): cytoplasmic polyadenylation element-binding protein [K02602]
* CPEB4 (139010209): cytoplasmic polyadenylation element-binding protein [K02602]
* CPEB3 (139021887): cytoplasmic polyadenylation element-binding protein [K02602]
* ETS1 (138998163): C-ets-1 [K02678]
* SOS2 (139013792): son of sevenless [K03099]
* SOS1 (139019838): son of sevenless [K03099]
* ETV6 (139007334): ETS translocation variant 6/7 [K03211]
* ETV7 (139012568): ETS translocation variant 6/7 [K03211]
* EGFR (139016584): epidermal growth factor receptor [K04361; EC 2.7.10.1]
* GRB2 (138994590): (RefSeq) growth factor receptor-bound protein 2 isoform X1 [K04364]
* BRAF (139016258): B-Raf proto-oncogene serine/threonine-protein kinase [K04365; EC 2.7.11.1]
* MAP2K1 (139013923): mitogen-activated protein kinase kinase 1 [K04368; EC 2.7.12.2]
* MAPK1 (138997965): mitogen-activated protein kinase 1/3 [K04371; EC 2.7.11.24]
* MAPK3 (139009286): mitogen-activated protein kinase 1/3 [K04371; EC 2.7.11.24]
* KRAS (139007267): (RefSeq) GTPase KRas isoform X1 [K07827]
* NOTCH2 (138995430): Notch 2 [K20994]
* NOTCH3 (139011064): Notch 3 [K20995]
* NOTCH4 (139012665): Notch 4 [K20996]
